Organism: Brassica oleracea
Source: MapMan bin assignment (PLAZA 5.0)

Genes assigned to this bin (7):
BolC4t26517H, BolC9t58779H, BolC9t54644H, BolC1t01864H, BolC9t58783H, BolC6t37212H, BolC3t15826H

MapMan bin: Cell wall organisation > cutin and suberin > cutin polyester biosynthesis > lysophospholipase (BDG)
Identifier: 21.9.5.1
Parent bin: Cell wall organisation > cutin and suberin > cutin polyester biosynthesis
